Glycolysis in Salmonirosea aquatica

Class: Carbohydrate degradation. Proteins placed by automatic annotation (unreviewed entries).

Sub-pathway: D-glyceraldehyde 3-phosphate and glycerone phosphate from D-glucose
Step 2 of 4: glucose-6-phosphate isomerase (EC 5.3.1.9). Genes: pgi (GBK04_02690, A0A7C9BDF7)
  alpha-D-glucose 6-phosphate = beta-D-fructose 6-phosphate [RHEA:11816]
Step 3 of 4: 6-phosphofructokinase (EC 2.7.1.11). Genes: pfkA (GBK04_07390, A0A7C9F2V9)
  beta-D-fructose 6-phosphate + ATP = beta-D-fructose 1,6-bisphosphate + ADP + H(+) [RHEA:16109]
Step 4 of 4: fructose-bisphosphate aldolase (EC 4.1.2.13). Genes: fbaA (GBK04_02370, A0A7C9BMM8)
  beta-D-fructose 1,6-bisphosphate = D-glyceraldehyde 3-phosphate + dihydroxyacetone phosphate [RHEA:14729]

Sub-pathway: D-glyceraldehyde 3-phosphate from glycerone phosphate
Step 1 of 1: triose-phosphate isomerase (EC 5.3.1.1). Genes: tpiA (GBK04_09575, A0A7C9FNZ8)
  D-glyceraldehyde 3-phosphate = dihydroxyacetone phosphate [RHEA:18585]

Sub-pathway: pyruvate from D-glyceraldehyde 3-phosphate
Step 2 of 5: phosphoglycerate kinase (EC 2.7.2.3). Genes: pgk (GBK04_19885, A0A7C9FEA8)
  (2R)-3-phosphoglycerate + ATP = (2R)-3-phospho-glyceroyl phosphate + ADP [RHEA:14801]
Step 3 of 5: phosphoglycerate mutase (2,3-diphosphoglycerate-dependent) (EC 5.4.2.11); phosphoglycerate mutase (2,3-diphosphoglycerate-independent) (EC 5.4.2.12). Genes: gpmI (GBK04_14410, A0A7C9BD58)
  (2R)-2-phosphoglycerate = (2R)-3-phosphoglycerate [RHEA:15901]
Step 4 of 5: phosphopyruvate hydratase (EC 4.2.1.11). Genes: eno (GBK04_14395, A0A7C9FYK2)
  (2R)-2-phosphoglycerate = phosphoenolpyruvate + H2O [RHEA:10164]
Step 5 of 5: pyruvate kinase (EC 2.7.1.40). Genes: pyk (GBK04_08760, A0A7C9FNX0)
  pyruvate + ATP = phosphoenolpyruvate + ADP + H(+) [RHEA:18157]
